Pathway: Cyanoamino acid metabolism - Lapidilactobacillus dextrinicus
KEGG pathway ldx00460
Organism: Lapidilactobacillus dextrinicus (Prokaryotes > Bacteria > Bacilli > Lapidilactobacillus)
Derived from the reference map by orthology, which does not show that the pathway is active here.
Only part of this genome's gene assignments is listed here.
Class: Metabolism > Metabolism of other amino acids

## Reactions
- Dhurrin => (S)-4-Hydroxymandelonitrile. Dhurrin + H2O <=> (S)-4-Hydroxymandelonitrile + beta-D-Glucose (R10035, EC 3.2.1.21). Catalysed by beta-glucosidase: LH506_08200, LH506_08560.
- Glycine <=> L-Serine. 5,10-Methylenetetrahydrofolate + Glycine + H2O <=> Tetrahydrofolate + L-Serine (R00945, EC 2.1.2.1). Catalysed by glycine hydroxymethyltransferase: LH506_02215.
- Prunasin => Mandelonitrile. Prunasin + H2O <=> Mandelonitrile + D-Glucose (R02558, EC 3.2.1.21). Catalysed by beta-glucosidase: LH506_08200, LH506_08560.
- Amygdalin => Prunasin. Prunasin + D-Glucose <=> Amygdalin + H2O (R02985, EC 3.2.1.21). Catalysed by beta-glucosidase: LH506_08200, LH506_08560.
- Lotaustralin => (2R)-2-Hydroxy-2-methylbutanenitrile. Lotaustralin + H2O <=> (2R)-2-Hydroxy-2-methylbutanenitrile + beta-D-Glucose (R10039, EC 3.2.1.21). Catalysed by beta-glucosidase: LH506_08200, LH506_08560.
- Linamarin => Acetone cyanohydrin. Linamarin + H2O <=> Acetone cyanohydrin + beta-D-Glucose (R10040, EC 3.2.1.21). Catalysed by beta-glucosidase: LH506_08200, LH506_08560.
